Organism: Daucus carota
Source: MapMan bin assignment (PLAZA 5.0)

Genes assigned to this bin (5):
DCAR_016376, DCAR_012090, DCAR_018326, DCAR_010439, DCAR_028741

MapMan bin: Lipid metabolism > fatty acid biosynthesis > plastidial fatty acid synthase (ptFAS) system > termination of fatty acid chains > palmitoyl-ACP thioesterase (FATB)
Identifier: 5.1.4.7.2
Parent bin: Lipid metabolism > fatty acid biosynthesis > plastidial fatty acid synthase (ptFAS) system > termination of fatty acid chains
